Organism: Panicum hallii
Source: MapMan bin assignment (PLAZA 5.0)

Genes assigned to this bin (1):
- Pahal.6G174100

MapMan bin: RNA processing > messenger ribonucleoparticle (mRNP) export > TREX/THO mRNP trafficking complex > mRNA export adaptor activities > UAP56-associated factor (UIEF)
Identifier: 16.10.1.2.2
Parent bin: RNA processing > messenger ribonucleoparticle (mRNP) export > TREX/THO mRNP trafficking complex > mRNA export adaptor activities
